Methionine Metabolism in Dechloromonas agitata is5
Subsystem of EMBL GEMs Dechloromonas agitata is5, a genome-scale metabolic model of Dechloromonas agitata is5. It holds 12 reactions and 13 genes.
The model file names no subsystems; reactions are grouped by the subsystem or pathway that their identifiers have in BiGG, VMH, KEGG or MetaCyc, so a group may be only a fragment of its pathway.

1. Adenosylhomocysteinase, EC 3.3.1.1
   S-Adenosyl-L-homocysteine + H2O <=> Adenosine + L-Homocysteine  (cytosol)
   Genes: WP_027456797.1

2. Cystathionine beta synthase, EC 4.2.1.22
   L-Homocysteine + L-Serine => L-Cystathionine + H2O  (cytosol)

3. Cystathionine b-lyase, EC 4.4.1.8
   L-Cystathionine + H2O => L-Homocysteine + Ammonium + Pyruvate  (cytosol)
   Genes: WP_027457073.1

4. Methionine synthase, EC 2.1.1.13
   5-Methyltetrahydrofolate + L-Homocysteine => H+ + L-Methionine + 5,6,7,8-Tetrahydrofolate  (cytosol)
   Genes: WP_027456941.1 or WP_051452971.1

5. Methionine adenosyltransferase, EC 2.5.1.6
   ATP + H2O + L-Methionine => S-Adenosyl-L-methionine + Phosphate + Diphosphate  (cytosol)
   Genes: WP_027456795.1

6. Methionine oxidation (spontaneous)
   Hydrogen peroxide + L-Methionine => H2O + L-Methionine Sulfoxide  (cytosol)
   Genes: none (spontaneous)

7. L-methionine-S-oxide reductase, EC 1.8.4.14
   L-Methionine Sulfoxide + Reduced thioredoxin => H2O + L-Methionine + Oxidized thioredoxin  (cytosol)
   Genes: WP_027457628.1

8. Methionine oxidation 2 (spontaneous)
   Hydrogen peroxide + L-Methionine => H2O + L-methionine-R-sulfoxide  (cytosol)
   Genes: none (spontaneous)

9. L-methionine-R-sulfoxide reductase, EC 1.8.4.14
   L-methionine-R-sulfoxide + Reduced thioredoxin => H2O + L-Methionine + Oxidized thioredoxin  (cytosol)
   Genes: WP_027457628.1 or WP_027458444.1 or (WP_027456273.1 and WP_027458444.1) or (WP_027458003.1 and WP_027458444.1) or (WP_027458444.1 and WP_027458564.1)

10. METS, EC 2.1.1.13
   5-Methyltetrahydrofolate + L-Homocysteine => L-Methionine + 5,6,7,8-Tetrahydrofolate  (cytosol)
   Genes: WP_027456941.1

11. Homoserine O trans acetylase, EC 2.3.1.31
   Acetyl-CoA + L-Homoserine <=> Coenzyme A + O Acetyl L homoserine  (cytosol)
   Genes: WP_027456841.1 and WP_027456842.1

12. O acetylhomoserine  thiol  lyase, EC 2.5.1.49
   Hydrogen sulfide + O Acetyl L homoserine => Acetate + H+ + L-Homocysteine  (cytosol)
   Genes: WP_027458847.1

Genes: WP_027456797.1, WP_027458847.1, WP_027457073.1, WP_027456841.1, WP_027456842.1, WP_027456795.1, WP_027456941.1, WP_051452971.1, WP_027457628.1, WP_027458444.1, WP_027456273.1, WP_027458003.1, WP_027458564.1